Organism: Bradymonas sediminis. Proteins placed by automatic annotation (unreviewed entries).

Sub-pathway: UMP from uridine
Step 1 of 1: uridine/cytidine kinase (EC 2.7.1.48). Genes: udk (DN745_05630, A0A2Z4FJ45)
  cytidine + ATP = CMP + ADP + H(+) [RHEA:24674]
  uridine + ATP = UMP + ADP + H(+) [RHEA:16825]

Pathway: UMP biosynthesis via salvage pathway (pyrimidine metabolism) in Bradymonas sediminis.
